Organism: Nocardia amikacinitolerans. Proteins placed by automatic annotation (unreviewed entries).

Sub-pathway: dUMP from dCTP
Step 1 of 1: dCTP deaminase (dUMP-forming) (EC 3.5.4.30). Genes: dcd (SAMN04244553_4594, A0A285LRX6)
  dCTP + 2 H2O = dUMP + NH4(+) + diphosphate [RHEA:19205]

Sub-pathway: dUMP from dCTP (dUTP route)
Step 2 of 2: dUTP diphosphatase (EC 3.6.1.23). Genes: dut (SAMN04244553_6393, A0A285M1F6)
  dUTP + H2O = dUMP + diphosphate + H(+) [RHEA:10248]

Pathway: dUMP biosynthesis (pyrimidine metabolism) in Nocardia amikacinitolerans.
